Organism: Rhizobium deserti. Proteins placed by automatic annotation (unreviewed entries).

Sub-pathway: sn-glycerol 3-phosphate from glycerol
Step 1 of 1: glycerol kinase (EC 2.7.1.30). Genes: glpK (E2F50_02850, A0A4V3APU1)
  glycerol + ATP = sn-glycerol 3-phosphate + ADP + H(+) [RHEA:21644]

Pathway: glycerol degradation via glycerol kinase pathway (polyol metabolism) in Rhizobium deserti.
